# Protein biosynthesis > ribosome biogenesis > rRNA biosynthesis > post-transcriptional rRNA modification > methylation

Organism: Magnolia biondii
Source: MapMan bin assignment (PLAZA 5.0)

Protein biosynthesis > ribosome biogenesis > rRNA biosynthesis > post-transcriptional rRNA modification > methylation > rRNA adenosine dimethylase (DIM1A) (1):
- MBI18_g31675_MAGBIO

Protein biosynthesis > ribosome biogenesis > rRNA biosynthesis > post-transcriptional rRNA modification > methylation > rRNA adenosine dimethylase (DIM1B) (1):
MBI01_g12897_MAGBIO

Protein biosynthesis > ribosome biogenesis > rRNA biosynthesis > post-transcriptional rRNA modification > methylation > rRNA guanosine methyltransferase (RID2/Bud23/WBSCR22) (1):
- MBI13_g31549_MAGBIO

Protein biosynthesis > ribosome biogenesis > rRNA biosynthesis > post-transcriptional rRNA modification > methylation > C/D small nucleolar ribonucleoprotein (snoRNP) rRNA methylation complex (8):
MBI02_g12518_MAGBIO, MBI02_g15891_MAGBIO, MBI10_g32325_MAGBIO, MBI11_g06762_MAGBIO, MBI15_g10562_MAGBIO, MBI15_g36944_MAGBIO, MBI16_g04494_MAGBIO, MBI18_g28221_MAGBIO

Identifier: 17.1.1.2.1
Parent bin: Protein biosynthesis > ribosome biogenesis > rRNA biosynthesis > post-transcriptional rRNA modification
Child terms with annotated genes: Protein biosynthesis > ribosome biogenesis > rRNA biosynthesis > post-transcriptional rRNA modification > methylation > rRNA adenosine dimethylase (DIM1A) (1); Protein biosynthesis > ribosome biogenesis > rRNA biosynthesis > post-transcriptional rRNA modification > methylation > rRNA adenosine dimethylase (DIM1B) (1); Protein biosynthesis > ribosome biogenesis > rRNA biosynthesis > post-transcriptional rRNA modification > methylation > rRNA guanosine methyltransferase (RID2/Bud23/WBSCR22) (1); Protein biosynthesis > ribosome biogenesis > rRNA biosynthesis > post-transcriptional rRNA modification > methylation > C/D small nucleolar ribonucleoprotein (snoRNP) rRNA methylation complex (8)
